Folate Biosynthesis (SMP0438306)

Organism: Sutterella parvirubra YIT 11816
Category: Metabolite Pathway / Metabolic
Propagated by homology from SMP0000925

Description:
The biosynthesis of folic acid begins as a product of purine nucleotides de novo biosynthesis pathway. Purine nucleotides are involved in a reaction with water through a GTP cyclohydrolase 1 protein complex, resulting in a hydrogen ion, formic acid and 7,8-dihydroneopterin 3-triphosphate. The latter compound is dephosphorylated through a dihydroneopterin triphosphate pyrophosphohydrolase resulting in the release of a pyrophosphate, hydrogen ion and 7,8-dihydroneopterin 3-phosphate. The latter product reacts with water spontaneously resulting in the release of a phosphate and a 7,8 -dihydroneopterin. 7,8 -dihydroneopterin reacts with a dihydroneopterin aldolase, releasing a glycoaldehyde and 6-hydroxymethyl-7,9-dihydropterin. Continuing, 6-hydroxymethyl-7,9-dihydropterin is phosphorylated with a ATP-driven 6-hydroxymethyl-7,8-dihydropterin pyrophosphokinase resulting in a (2-amino-4-hydroxy-7,8-dihydropteridin-6-yl)methyl diphosphate. Chorismate is metabolized by reacting with L-glutamine through a 4-amino-4-deoxychorismate synthase resulting in L-glutamic acid and 4-amino-4-deoxychorismate. The latter product is then catalyzed via an aminodeoxychorismate lyase resulting in pyruvic acid, hydrogen ion and p-aminobenzoic acid. (2-amino-4-hydroxy-7,8-dihydropteridin-6-yl)methyl diphosphate and p-aminobenzoic acid react with the help of a dihydropteroate synthase resulting in pyrophosphate and 7,8-dihydropteroic acid. This compound then reacts with L-glutamic acid through an ATP driven bifunctional folylpolyglutamate synthease / dihydrofolate synthease resulting in a 7,8-dihydrofolate monoglutamate. 7,8-dihydrofolate monoglutamate is then reduced via a NADPH mediated dihydrofolate reductase resulting in a tetrahydrofate which will continue and become a metabolite of the folate pathway

Proteins:
GTP cyclohydrolase I; Dihydroneopterin aldolase; 2-amino-4-hydroxy-6-hydroxymethyldihydropteridine pyrophosphokinase; Dihydropteroate synthase; Phenylalanine--tRNA ligase beta subunit; GMP synthase [glutamine-hydrolyzing]; Reductase; Dihydrofolate reductase

Genes in the diagram:
HMPREF9440_01421, HMPREF9440_00663, HMPREF9440_01197, HMPREF9440_02208, HMPREF9440_00530, HMPREF9440_00598, HMPREF9440_02294, pheT, guaA, HMPREF9440_01046

Compounds and other labels in the diagram:
(2-amino-4-hydroxy-7,8-dihydropteridin-6-yl)methyl diphosphate; 4-amino-4-deoxychorismate; 6-hydroxymethyl-7,8-dihydropterin; 7,8-dihydrofolate monoglutamate; 7,8-Dihydroneopterin; 7,8-dihydroneopterin 3'-phosphate; 7,8-dihydroneopterin 3'-triphosphate; 7,8-Dihydropteroic acid; 8-Oxo-dGTP; Adenosine diphosphate; Adenosine monophosphate; Adenosine triphosphate; Chorismate; Formic acid; Glycolaldehyde; Guanosine triphosphate; Hydrogen Ion; L-Glutamic acid; L-Glutamine; Magnesium; NADP; NADPH; p-Aminobenzoic acid; Phosphate; Potassium; Pyrophosphate; Pyruvic acid; Tetrahydrofolic acid; Water

Reactions among these elements:
1. (2-amino-4-hydroxy-7,8-dihydropteridin-6-yl)methyl diphosphate + p-Aminobenzoic acid => Pyrophosphate + 7,8-Dihydropteroic acid; catalysed by dihydropteroate synthase
2. 7,8-Dihydroneopterin => Glycolaldehyde + 6-hydroxymethyl-7,8-dihydropterin; catalysed by dihydroneopterin aldolase
3. 7,8-dihydrofolate monoglutamate + Hydrogen Ion + NADPH => NADP + Tetrahydrofolic acid; catalysed by dihydrofolate reductase
4. Guanosine triphosphate + Water => Formic acid + Hydrogen Ion + 7,8-dihydroneopterin 3'-triphosphate; catalysed by GTP cyclohydrolase I